Organism: Aquilegia oxysepala
Source: MapMan bin assignment (PLAZA 5.0)

Genes assigned to this bin (3):
- Aqoxy6G01339
- Aqoxy7G03546
- Aqoxy6G01811

MapMan bin: Vesicle trafficking > endocytic trafficking > clathrin-independent machinery > adapter protein (Flotillin)
Identifier: 22.4.5.1
Parent bin: Vesicle trafficking > endocytic trafficking > clathrin-independent machinery
